MapMan bin: Cytoskeleton organisation > actin and tubulin folding > CCT chaperonin folding complex
Species: Brassica oleracea
Database: MapMan bin assignment (PLAZA 5.0)
Identifier: 20.3.1
Parent bin: Cytoskeleton organisation > actin and tubulin folding
Child terms with annotated genes: Cytoskeleton organisation > actin and tubulin folding > CCT chaperonin folding complex > subunit alpha (CCT1) (3); Cytoskeleton organisation > actin and tubulin folding > CCT chaperonin folding complex > subunit beta (CCT2) (3); Cytoskeleton organisation > actin and tubulin folding > CCT chaperonin folding complex > subunit gamma (CCT3) (2); Cytoskeleton organisation > actin and tubulin folding > CCT chaperonin folding complex > subunit delta (CCT4) (2); Cytoskeleton organisation > actin and tubulin folding > CCT chaperonin folding complex > subunit epsilon (CCT5) (3); Cytoskeleton organisation > actin and tubulin folding > CCT chaperonin folding complex > subunit zeta (CCT6) (2); Cytoskeleton organisation > actin and tubulin folding > CCT chaperonin folding complex > subunit eta (CCT7) (3); Cytoskeleton organisation > actin and tubulin folding > CCT chaperonin folding complex > subunit theta (CCT8) (5)

Cytoskeleton organisation > actin and tubulin folding > CCT chaperonin folding complex > subunit alpha (CCT1) (3):
- BolC1t04366H
- BolC3t17371H
- BolC5t33171H

Cytoskeleton organisation > actin and tubulin folding > CCT chaperonin folding complex > subunit beta (CCT2) (3):
BolC2t07080H, BolC3t13657H, BolC9t58390H

Cytoskeleton organisation > actin and tubulin folding > CCT chaperonin folding complex > subunit gamma (CCT3) (2):
- BolC1t05648H
- BolC3t16470H

Cytoskeleton organisation > actin and tubulin folding > CCT chaperonin folding complex > subunit delta (CCT4) (2):
- BolC1t04565H
- BolC5t33498H

Cytoskeleton organisation > actin and tubulin folding > CCT chaperonin folding complex > subunit epsilon (CCT5) (3):
- BolC3t19640H
- BolC5t31296H
- BolC7t42328H

Cytoskeleton organisation > actin and tubulin folding > CCT chaperonin folding complex > subunit zeta (CCT6) (2):
BolC9t58943H BolC3t13374H

Cytoskeleton organisation > actin and tubulin folding > CCT chaperonin folding complex > subunit eta (CCT7) (3):
- BolC1t05287H
- BolC3t16793H
- BolC5t34275H

Cytoskeleton organisation > actin and tubulin folding > CCT chaperonin folding complex > subunit theta (CCT8) (5):
- BolC1t05791H
- BolC1t05795H
- BolC2t08311H
- BolC3t16333H
- BolC5t34962H
